Organism: Aegilops tauschii
Source: MapMan bin assignment (PLAZA 5.0)

Genes assigned to this bin (8):
AET2Gv20469200, AET7Gv20718600, AET2Gv20214700, AET1Gv20191200, AET1Gv20286000, AET3Gv20370100, AET5Gv20443300, AET3Gv20285100

MapMan bin: Solute transport > carrier-mediated transport > DMT superfamily > NST-TPT group > phosphometabolite transporter (TPT/PPT/GPT/XPT)
Identifier: 24.2.1.1.1
Parent bin: Solute transport > carrier-mediated transport > DMT superfamily > NST-TPT group
